A KEGG organism pathway
Organism: Pseudomonas tructae (Prokaryotes > Bacteria > other Gammaproteobacteria > Pseudomonas)
The steps and any description are KEGG's general ones. This genome's genes are matched to them by orthology.

Genes:
  rpoB (EXN22_24885): DNA-directed RNA polymerase subunit beta [K03043; EC 2.7.7.6]
  rpoC (EXN22_24880): DNA-directed RNA polymerase subunit beta' [K03046; EC 2.7.7.6]
  EXN22_24725: DNA-directed RNA polymerase subunit alpha [K03040; EC 2.7.7.6]
  EXN22_00960: DNA-directed RNA polymerase subunit omega [K03060; EC 2.7.7.6]

The pathway described above: RNA polymerase - Pseudomonas tructae
KEGG pathway ptk03020
Class: Genetic Information Processing > Transcription
